Pinene, camphor and geraniol degradation - Ornithinimicrobium avium
KEGG pathway orn00907
Organism: Ornithinimicrobium avium (Prokaryotes > Bacteria > Actinomycetota > Ornithinimicrobium)
Genes are placed on KEGG's reference pathway by orthology. The organism may not use every step.
Only part of this genome's gene assignments is listed here.
Class: Metabolism > Metabolism of terpenoids and polyketides

[Reactions]
3-Hydroxy-3-(4-methylpent-3-en-1-yl)glutaryl-CoA => 7-Methyl-3-oxo-6-octenoyl-CoA. 3-Hydroxy-3-(4-methylpent-3-en-1-yl)glutaryl-CoA <=> 7-Methyl-3-oxo-6-octenoyl-CoA + Acetate (R08090, EC 4.1.3.4). Catalysed by hydroxymethylglutaryl-CoA lyase: DV701_16225.
(2E)-5-Methylhexa-2,4-dienoyl-CoA => 3-Hydroxy-5-methylhex-4-enoyl-CoA. (2E)-5-Methylhexa-2,4-dienoyl-CoA + H2O <=> 3-Hydroxy-5-methylhex-4-enoyl-CoA (R08093, EC 4.2.1.17). Catalysed by enoyl-CoA hydratase: DV701_08105.
cis-2-Methyl-5-isopropylhexa-2,5-dienoyl-CoA => 3-Hydroxy-2,6-dimethyl-5-methylene-heptanoyl-CoA. cis-2-Methyl-5-isopropylhexa-2,5-dienoyl-CoA + H2O <=> 3-Hydroxy-2,6-dimethyl-5-methylene-heptanoyl-CoA (R06411, EC 4.2.1.17). Catalysed by enoyl-CoA hydratase: DV701_08105.
trans-2-Methyl-5-isopropylhexa-2,5-dienoyl-CoA => 3-Hydroxy-2,6-dimethyl-5-methylene-heptanoyl-CoA. trans-2-Methyl-5-isopropylhexa-2,5-dienoyl-CoA + H2O <=> 3-Hydroxy-2,6-dimethyl-5-methylene-heptanoyl-CoA (R06412, EC 4.2.1.17). Catalysed by enoyl-CoA hydratase: DV701_08105.
